2529382.3 (emmamglass/ProbioticsAndWomensHealth): genome-scale metabolic model of Enterobacter quasihormaechei
File 2529382.3.sbml in the GitHub repository emmamglass/ProbioticsAndWomensHealth.

The model has 1508 reactions, 1506 metabolites and 1483 genes. Metabolites by compartment: cytosol 1465, extracellular 41.
The model file names no subsystems; reactions are grouped by the subsystem or pathway that their identifiers have in BiGG, VMH, KEGG or MetaCyc, so a group may be only a fragment of its pathway.

Subsystems (reactions, genes):
- Reactions with no subsystem: 122, 213
- Purine metabolism: 89, 122
- Pyrimidine metabolism: 74, 73
- Exchange and demand reactions: 42, 0
- Fatty acid biosynthesis: 40, 30
- Cysteine and methionine metabolism: 38, 48
- Arginine and proline metabolism: 37, 49
- Glycolysis / Gluconeogenesis: 36, 90
- Glycine, serine and threonine metabolism: 35, 45
- Transport: 34, 0
- Porphyrin and chlorophyll metabolism: 33, 38
- Ubiquinone and other terpenoid-quinone biosynthesis: 32, 46
- Galactose metabolism: 27, 38
- Pentose and glucuronate interconversions: 27, 32
- Glycerophospholipid metabolism: 26, 27
- Phenylalanine metabolism: 25, 42
- Fatty acid elongation: 25, 8
- Pentose phosphate pathway: 24, 53
- Fructose and mannose metabolism: 23, 38
- Alanine, aspartate and glutamate metabolism: 23, 39
- Phenylalanine, tyrosine and tryptophan biosynthesis: 22, 34
- Starch and sucrose metabolism: 21, 44
- Nicotinate and nicotinamide metabolism: 21, 32
- Lipopolysaccharide biosynthesis: 20, 24
- Metabolism of xenobiotics by cytochrome P450: 20, 19
- Amino sugar and nucleotide sugar metabolism: 20, 25
- Pyruvate metabolism: 19, 32
- Tyrosine metabolism: 18, 25
- Folate biosynthesis: 17, 21
- Valine, leucine and isoleucine biosynthesis: 17, 21
- Valine, leucine and isoleucine degradation: 16, 11
- Pantothenate and CoA biosynthesis: 16, 25
- Histidine metabolism: 16, 20
- Vitamin B6 metabolism: 15, 17
- One carbon pool by folate: 14, 17
- Glyoxylate and dicarboxylate metabolism: 14, 27
- Glutathione metabolism: 13, 18
- Drug metabolism - other enzymes: 13, 13
- Benzoate degradation: 12, 14
- Citrate cycle (TCA cycle): 12, 27
- Methane metabolism: 12, 22
- Tryptophan metabolism: 11, 13
- Glycerolipid metabolism: 11, 16
- Fatty Acid Degradation: 11, 18
- Terpenoid backbone biosynthesis: 11, 12
- Lysine biosynthesis: 11, 26
- Ascorbate and aldarate metabolism: 10, 18
- Selenocompound metabolism: 10, 34
- Riboflavin metabolism: 10, 16
- Limonene and pinene degradation: 9, 12
- Sulfur metabolism: 9, 22
- Propanoate metabolism: 9, 13
- Thiamine metabolism: 9, 11
- Steroid hormone biosynthesis: 9, 5
- beta-Alanine metabolism: 8, 11
- Naphthalene degradation: 8, 11
- Aminobenzoate degradation: 8, 13
- Peptidoglycan biosynthesis: 8, 12
- Biotin metabolism: 7, 13
- Butanoate metabolism: 7, 4
- Glucosinolate biosynthesis: 7, 4
- Fluorobenzoate degradation: 7, 3
- Xylene degradation: 6, 3
- Inositol phosphate metabolism: 5, 7
- Streptomycin biosynthesis: 5, 17
- Geraniol degradation: 5, 6
- Ethylbenzene degradation: 5, 3
- Chloroalkane and chloroalkene degradation: 5, 15
- Nitrogen metabolism: 5, 14
- Lysine degradation: 5, 6
- Nitrotoluene degradation: 5, 5
- Chlorocyclohexane and chlorobenzene degradation: 5, 2
- Drug metabolism - cytochrome P450: 4, 19
- D-Glutamine and D-glutamate metabolism: 4, 7
- Phenylpropanoid biosynthesis: 4, 8
- Taurine and hypotaurine metabolism: 4, 6
- Polycyclic aromatic hydrocarbon degradation: 4, 1
- Toluene degradation: 4, 3
- Monoterpenoid biosynthesis: 4, 1
- alpha-Linolenic acid metabolism: 3, 2
- Cyanoamino acid metabolism: 3, 7
- Butirosin and neomycin biosynthesis: 3, 6
- Biosynthesis of unsaturated fatty acids: 3, 16
- fatty acid beta-oxidation II (peroxisome): 3, 2
- Sphingolipid metabolism: 3, 9
- Steroid degradation: 3, 3
- Lipoic acid metabolism: 3, 4
- Carbon fixation in photosynthetic organisms: 3, 8
- molybdenum cofactor biosynthesis: 2, 8
- Caprolactam degradation: 2, 7
- D-Alanine metabolism: 2, 6
- Arachidonic acid metabolism: 2, 1
- Biosynthesis of siderophore group nonribosomal peptides: 2, 2
- Tropane, piperidine and pyridine alkaloid biosynthesis: 2, 1
- Ether lipid metabolism: 2, 1
- capsaicin biosynthesis: 2, 0
- Kdo transfer to lipid IVA III (Chlamydia): 1, 3
- Retinol metabolism: 1, 8
- citrate lyase activation: 1, 4
- cyanate degradation: 1, 6
- trehalose degradation I (low osmolarity): 1, 2
- lactose degradation II: 1, 3
- superpathway of cytosolic glycolysis (plants), pyruvate dehydrogenase and TCA cycle: 1, 3
- Carbon fixation pathways in prokaryotes: 1, 2
- 4-hydroxyphenylacetate degradation: 1, 1
- pyruvate fermentation to acetate and lactate I: 1, 3
- superpathway of (Kdo)2-lipid A biosynthesis: 1, 2
- itaconate biosynthesis II: 1, 1
- enterobacterial common antigen biosynthesis: 1, 3
- unsaturated, even numbered fatty acid beta-oxidation: 1, 2
- Clavulanic acid biosynthesis: 1, 1
- ribose phosphorylation: 1, 1
- Styrene degradation: 1, 1
- Glycosphingolipid biosynthesis - ganglio series: 1, 1
- superpathway of seleno-compound metabolism: 1, 3
- beta-alanine biosynthesis II: 1, 2
- Phosphonate and phosphinate metabolism: 1, 2
- Biosynthesis of ansamycins: 1, 5
- glycerol degradation V: 1, 3
- nylon-6 oligomer degradation: 1, 1
- N-Glycan biosynthesis: 1, 1
- Synthesis and degradation of ketone bodies: 1, 1
- Biosynthesis of type II polyketide products: 1, 1
- acetyl-CoA fermentation to butanoate II: 1, 1
- C5-Branched dibasic acid metabolism: 1, 3
- benzoyl-CoA degradation I (aerobic): 1, 1
- iron reduction and absorption: 1, 0
- oleoresin monoterpene volatiles biosynthesis: 1, 0
- L-lysine biosynthesis I: 1, 0
- poly(ribitol phosphate) wall teichoic acid biosynthesis I (B. subtilis): 1, 0
- rubber biosynthesis: 1, 0
- type IV lipoteichoic acid biosynthesis (S. pneumoniae): 1, 0

Biomass reaction Biomass Reaction: 0.4 Protein biosynthesis + 0.15 RNA transcription + 0.05 DNA replication + 0.05 Lipid + 0.2 Cell Wall polymer + 0.2 Cofactor Pool + 20 H2O + 20 ATP => Biomass + 20 ADP + 20 Phosphate